Organism: Solanum tuberosum
Source: MapMan bin assignment (Mercator4 v7, UniTato)

Genes assigned to this bin (1):
- Soltu.DM.03G036080

MapMan bin: Solute transport > channel-mediated transport > calcium-dependent anion channel *(Ca-ClC)
Identifier: 24.3.17
Parent bin: Solute transport > channel-mediated transport
